A KEGG organism pathway
Organism: Actinoplanes sichuanensis (Prokaryotes > Bacteria > Actinomycetota > Actinoplanes)
Genes are placed on KEGG's reference pathway by orthology. The organism may not use every step.

Reaction sequence 1:
Step 1: D-Glucose 1-phosphate => dTDP-glucose. dTTP + D-Glucose 1-phosphate <=> Diphosphate + dTDP-glucose (R02328, EC 2.7.7.24). Catalysed by glucose-1-phosphate thymidylyltransferase: rfbA (Q0Z83_066970).
Step 2: dTDP-glucose => dTDP-4-oxo-6-deoxy-D-glucose. dTDP-glucose <=> dTDP-4-oxo-6-deoxy-D-glucose + H2O (R06513, EC 4.2.1.46). Catalysed by dTDP-glucose 4,6-dehydratase: rfbB (Q0Z83_066980).
Step 3: dTDP-4-oxo-6-deoxy-D-glucose <=> dTDP-4-dehydro-beta-L-rhamnose (R06514, EC 5.1.3.13). Catalysed by dTDP-4-dehydrorhamnose 3,5-epimerase: Q0Z83_066960.
Step 4: dTDP-4-dehydro-beta-L-rhamnose => dTDP-L-rhamnose. dTDP-L-rhamnose + NADP+ <=> dTDP-4-dehydro-beta-L-rhamnose + NADPH + H+ (R02777, EC 1.1.1.133). Catalysed by dTDP-4-dehydrorhamnose reductase: Q0Z83_031380, Q0Z83_053130, rfbD (Q0Z83_066990).

Reaction sequence 2:
Step 1: UDP-N-acetyl-alpha-D-glucosamine <=> UDP-N-acetyl-D-mannosamine (R00420, EC 5.1.3.14). Catalysed by UDP-N-acetylglucosamine 2-epimerase (non-hydrolysing): wecB (Q0Z83_090880).
Step 2: UDP-N-acetyl-D-mannosamine => UDP-N-acetyl-D-mannosaminouronate. UDP-N-acetyl-D-mannosamine + 2 NAD+ + H2O <=> UDP-N-acetyl-D-mannosaminouronate + 2 NADH + 2 H+ (R03317, EC 1.1.1.336). Catalysed by UDP-N-acetyl-D-mannosaminuronic acid dehydrogenase: Q0Z83_068630.

Further reactions:
* UDP-N-acetyl-alpha-D-glucosamine => UDP-2-acetamido-2,6-dideoxy-beta-L-arabino-hexos-4-ulose. UDP-N-acetyl-alpha-D-glucosamine <=> UDP-2-acetamido-2,6-dideoxy-beta-L-arabino-hexos-4-ulose + H2O (R09697, EC 4.2.1.115). Catalysed by UDP-N-acetylglucosamine 4,6-dehydratase: pseB (Q0Z83_083950).
* UDP-glucose => UDP-glucuronate. UDP-glucose + H2O + 2 NAD+ <=> UDP-glucuronate + 2 NADH + 2 H+ (R00286, EC 1.1.1.22). Catalysed by UDPglucose 6-dehydrogenase: Q0Z83_057380.
* CDP-3,6-dideoxy-D-glucose <=> CDP-3,6-dideoxy-D-mannose (R04266, EC 5.1.3.10). Catalysed by CDP-paratose 2-epimerase: Q0Z83_103920.
* UDP-N-acetyl-alpha-D-glucosamine => UDP-N-acetyl-2-amino-2-deoxy-D-glucuronate. UDP-N-acetyl-alpha-D-glucosamine + 2 NAD+ + H2O <=> UDP-N-acetyl-2-amino-2-deoxy-D-glucuronate + 2 NADH + 2 H+ (R00421, EC 1.1.1.136). Catalysed by UDP-N-acetyl-D-glucosamine dehydrogenase: Q0Z83_099720, Q0Z83_064310.
* UDP-2-acetamido-3-amino-2,3-dideoxy-alpha-D-glucuronate => UDP-2,3-diacetamido-2,3-dideoxy-alpha-D-glucuronate. Acetyl-CoA + UDP-2-acetamido-3-amino-2,3-dideoxy-alpha-D-glucuronate <=> CoA + UDP-2,3-diacetamido-2,3-dideoxy-alpha-D-glucuronate (R10100, EC 2.3.1.201). Catalysed by UDP-2-acetamido-3-amino-2,3-dideoxy-glucuronate N-acetyltransferase: Q0Z83_066680.
* GDP-4-dehydro-6-deoxy-D-mannose => GDP-4-amino-4,6-dideoxy-alpha-D-mannose. GDP-4-amino-4,6-dideoxy-alpha-D-mannose + 2-Oxoglutarate <=> GDP-4-dehydro-6-deoxy-D-mannose + L-Glutamate (R10460, EC 2.6.1.102). Catalysed by perosamine synthetase: Q0Z83_111570.
* D-Mannose 1-phosphate <=> GDP-mannose. GTP + D-Mannose 1-phosphate <=> Diphosphate + GDP-mannose (R00885, EC 2.7.7.13). Catalysed by mannose-1-phosphate guanylyltransferase: Q0Z83_079610.
* D-Glucose 1-phosphate <=> UDP-glucose. UTP + D-Glucose 1-phosphate <=> Diphosphate + UDP-glucose (R00289, EC 2.7.7.9). Catalysed by UTP--glucose-1-phosphate uridylyltransferase: galU (Q0Z83_094580).
* N-Acetyl-alpha-D-glucosamine 1-phosphate => UDP-N-acetyl-alpha-D-glucosamine. UTP + N-Acetyl-alpha-D-glucosamine 1-phosphate <=> Diphosphate + UDP-N-acetyl-alpha-D-glucosamine (R00416, EC 2.7.7.23). Catalysed by bifunctional UDP-N-acetylglucosamine pyrophosphorylase / glucosamine-1-phosphate N-acetyltransferase: glmU (Q0Z83_094850).

Other genes on the map:
* Q0Z83_093970: hypothetical protein [K01784; EC 5.1.3.2]
* galE (Q0Z83_094950): UDP-glucose 4-epimerase GalE [K01784; EC 5.1.3.2]
* Q0Z83_066700: NAD-dependent epimerase/dehydratase family protein [K01784; EC 5.1.3.2]
* Q0Z83_079070: SDR family oxidoreductase [K01784; EC 5.1.3.2]
* Q0Z83_083380: GDP-mannose 4,6-dehydratase [K01784; EC 5.1.3.2]
* Q0Z83_068650: NAD(P)-dependent oxidoreductase [K01784; EC 5.1.3.2]
* manA (Q0Z83_079430): mannose-6-phosphate isomerase, class I [K01809; EC 5.3.1.8]
* Q0Z83_095250: phospho-sugar mutase [K01840; EC 5.4.2.8]
* Q0Z83_079460: phosphomannomutase/phosphoglucomutase [K01840; EC 5.4.2.8]

Name of this pathway: O-Antigen nucleotide sugar biosynthesis - Actinoplanes sichuanensis
KEGG pathway asic00541
Class: Metabolism > Glycan biosynthesis and metabolism

Modules complete in this genome:
* dTDP-L-Rha biosynthesis, Glc-1P => dTDP-L-Rha (M00793)
* UDP-ManNAcA biosynthesis, UDP-GlcNAc => UDP-ManNAcA (M01014)
